# Klhl2
Organism: Mus musculus (translated from human by orthology)
Evidence: text mining, prediction, high-throughput screens or automatic expansion of pathway diagrams; not curated as such by hand
Identifier: Q8JZP3
Protein name: Kelch-like protein 2

Text-mined or predicted regulation:
E2f4 (Transcription factor E2F4) regulates transcription of Klhl2 [HTRIdb, PAZAR, DoRothEA confidence D; PMID 17531812]
Transcription factors without a cited paper, each regulates transcription of Klhl2: Cebpa, Fos, Foxa1, Gata2, Gata3, Stat1, Tfap2c [PAZAR, DoRothEA confidence D]; Kmt2a [ReMap, DoRothEA confidence D]